Organism: Rhodovulum strictum. Proteins placed by automatic annotation (unreviewed entries).

Sub-pathway: L-leucine from 3-methyl-2-oxobutanoate
Step 1 of 4: 2-isopropylmalate synthase (EC 2.3.3.13). Genes: leuA (GH815_07020, A0A844B4W0)
  3-methyl-2-oxobutanoate + acetyl-CoA + H2O = (2S)-2-isopropylmalate + CoA + H(+) [RHEA:21524]
Step 2 of 4: 3-isopropylmalate dehydratase (EC 4.2.1.33). Genes: leuD (GH815_15440, A0A844BD30), leuC (GH815_15450, A0A844BL65)
  (2R,3S)-3-isopropylmalate = (2S)-2-isopropylmalate [RHEA:32287]
Step 3 of 4: 3-isopropylmalate dehydrogenase (EC 1.1.1.85). Genes: leuB (GH815_15430, A0A844BN18)
  (2R,3S)-3-isopropylmalate + NAD(+) = 4-methyl-2-oxopentanoate + CO2 + NADH [RHEA:32271]
Step 4 of 4: branched-chain-amino-acid transaminase (EC 2.6.1.42). Genes: ilvE (GH815_14860, A0A844BIH6)
  L-isoleucine + 2-oxoglutarate = (S)-3-methyl-2-oxopentanoate + L-glutamate [RHEA:24801]
  L-valine + 2-oxoglutarate = 3-methyl-2-oxobutanoate + L-glutamate [RHEA:24813]
  L-leucine + 2-oxoglutarate = 4-methyl-2-oxopentanoate + L-glutamate [RHEA:18321]

Pathway: L-leucine biosynthesis (amino-acid biosynthesis) in Rhodovulum strictum.
